Lysine metabolism in Arhodomonas aquaeolei DSM 8974
Subsystem of EMBL GEMs Arhodomonas aquaeolei DSM 8974, a genome-scale metabolic model of Arhodomonas aquaeolei DSM 8974. It holds 16 reactions and 8 genes.
The model file names no subsystems; reactions are grouped by the subsystem or pathway that their identifiers have in BiGG, VMH, KEGG or MetaCyc, so a group may be only a fragment of its pathway.

- L-Lysine + O2 => CO2 + H+ + H2O + 5-Aminopentanamide in the cytosol. Lysine oxygenase (EC 1.13.12.2), no gene assigned.
- H2O + 5-Aminopentanamide => 5-Aminopentanoate + Ammonia in the cytosol. APENTAMAH (EC 3.5.1.30), encoded by WP_018716743.1.
- 2-Oxoglutarate + 5-Aminopentanoate <=> L-Glutamate + 5-Oxopentanoate in the cytosol. 5-aminopentanoate:2-oxoglutarate aminotransferase (EC 2.6.1.48), encoded by WP_018717485.1.
- L-Glutamate + 2 Oxoadipate <=> 2-Oxoglutarate + L 2 Aminoadipate in the cytosol. 2 aminoadipate transaminase (EC 2.6.1.39), no gene assigned.
- 2-Oxoglutarate + D-Lysine <=> D-Glutamate + 6-Amino-2-oxohexanoate in the cytosol. D Lysine2 oxoglutarate aminotransferase, no gene assigned.
- 6-Amino-2-oxohexanoate <=> H2O + Delta1-Piperideine-2-carboxylate in the cytosol. PPD2CSPp spontaneous cyclization reaction, no gene assigned.
- H+ + NADPH + Delta1-Piperideine-2-carboxylate => NADP+ + L-Pipecolate in the cytosol. L PipecolateNADP 2 oxidoreductase (EC 1.5.1.21), encoded by WP_018719612.1.
- O2 + L-Pipecolate => H+ + Hydrogen peroxide + 2,3,4,5-Tetrahydropyridine-2-carboxylate in the cytosol. L Pipecolateoxygen 1 6 oxidoreductase (EC 1.5.3.7), no gene assigned.
- H+ + H2O + 2,3,4,5-Tetrahydropyridine-2-carboxylate <=> L 2 Aminoadipate 6 semialdehyde in the cytosol. AAPSAS (EC 1.2.1.31, 1.4.1.18), no gene assigned.
- H2O + NAD+ + L 2 Aminoadipate 6 semialdehyde => 2 H+ + NADH + L 2 Aminoadipate in the cytosol. L-aminoadipate-semialdehyde dehydrogenase (NADH) (EC 1.2.1.31), no gene assigned.
- H2O + NAD+ + 5-Oxopentanoate => 2 H+ + NADH + Glutarate in the cytosol. Glutarate-semialdehyde:NAD+ oxidoreductase (EC 1.2.1.20), encoded by WP_018717486.1.
- ATP + CoA + Glutarate => ADP + Phosphate + Glutaryl-CoA in the cytosol. Glutaryl-CoA synthetase (EC 6.2.1.6), encoded by WP_018716317.1.
- FAD + H+ + Glutaryl-CoA => Crotonoyl-CoA + CO2 + FADH2 in the cytosol. Glutaryl-CoA dehydrogenase (citosol) (EC 1.3.99.7), encoded by WP_018718767.1.
- L-Lysine <=> D-Lysine in the cytosol. Lysine racemase (EC 5.1.1.9), no gene assigned.
- H+ + 2 Oxoadipate + Lipoamide => CO2 + S-Glutaryldihydrolipoamide in the cytosol. 2 Oxoadipatelipoamde 2 oxidoreductase decarboxylating and acceptor succinylating (EC 1.2.4.2), encoded by WP_018718101.1.
- CoA + S-Glutaryldihydrolipoamide => Dihydrolipoamide + Glutaryl-CoA in the cytosol. Glutaryl CoAdihydrolipoamide S succinyltransferase (EC 2.3.1.61), encoded by WP_018718100.1.

Genes: WP_018719612.1, WP_018716743.1, WP_018717485.1, WP_018716317.1, WP_018718100.1, WP_018718767.1, WP_018718101.1, WP_018717486.1